Carbohydrate metabolism > mannose metabolism
Arabidopsis thaliana, MapMan bin assignment (Mercator4 X4, Ensembl Plants 39)

Identifier: 3.6
Parent bin: Carbohydrate metabolism
Child terms with annotated genes: Carbohydrate metabolism > mannose metabolism > phosphomannose isomerase (2); Carbohydrate metabolism > mannose metabolism > phosphomannomutase (2); Carbohydrate metabolism > mannose metabolism > sugar-6-phosphate reductase (2)

Carbohydrate metabolism > mannose metabolism > phosphomannose isomerase (2):
DIN9, MEE31

Carbohydrate metabolism > mannose metabolism > phosphomannomutase (2):
AT1G70820 AT5G17530

Carbohydrate metabolism > mannose metabolism > sugar-6-phosphate reductase (2):
AT2G21250, AT2G21260
